# Bacterial invasion of epithelial cells - Lutzomyia longipalpis
KEGG pathway lll05100
Organism: Lutzomyia longipalpis (Eukaryotes > Animals > Insects > Diptera)
The steps and any description are KEGG's general ones. This genome's genes are matched to them by orthology.
Only part of this genome's gene assignments is listed here.
Class: Human Diseases > Infectious disease: bacterial

Many pathogenic bacteria can invade phagocytic and non-phagocytic cells and colonize them intracellularly, then become disseminated to other cells. Invasive bacteria induce their own uptake by non-phagocytic host cells (e.g. epithelial cells) using two mechanisms referred to as zipper model and trigger model. Listeria, Staphylococcus, Streptococcus, and Yersinia are examples of bacteria that enter using the zipper model. These bacteria express proteins on their surfaces that interact with cellular receptors, initiating signalling cascades that result in close apposition of the cellular membrane around the entering bacteria. Shigella and Salmonella are the examples of bacteria entering cells using the trigger model. These bacteria use type III secretion systems to inject protein effectors that interact with the actin cytoskeleton.

## Interactions and regulation (reference wiring, genes placed by orthology)
Key: -> activation, -| inhibition, => induced expression, =| repressed expression, --- binding, -+- dissociation, ..> indirect effect, -/- lost interaction, ... state change.
arm is linked to alpha-Cat (relation type not given)
Src64B -> Cortactin; Fak
Cortactin -> shi
mys -> Ilk
Ilk phosphorylates Pax
Pi3K21B/Pi3K92E -> Cdc42
Cdc42 -> WASp
WASp -> Arp2 group (Arp2, Arp3, Arpc5, Arpc4, Arpc3A, Arpc1, Arpc2)
Crk -> mbc
mbc -> RhoL
Ced-12 -> mbc

## Genes
Pi3K92E (129794063): phosphatidylinositol-4,5-bisphosphate 3-kinase catalytic subunit alpha/beta/delta [K00922; EC 2.7.1.153]
shi (129794984): dynamin 1/3 [K01528; EC 3.6.5.5]
arm (129788699): catenin beta 1 [K02105]
Pi3K21B (129796486): phosphoinositide-3-kinase regulatory subunit alpha/beta/delta [K02649]
RhoL (129796882): ras-like GTP-binding protein RhoL [K04392]
Cdc42 (129795845): cell division control protein 42 [K04393]
Crk (129793933): C-crk adapter molecule crk [K04438]
Rho1 (129790302): Ras homolog gene family, member A [K04513]
Chc (129787369): clathrin heavy chain [K04646]
Cbl (129794227): E3 ubiquitin-protein ligase CBL [K04707; EC 2.3.2.27]
alpha-Cat (129786748): catenin alpha [K05691]
Vinc (129787516): vinculin [K05700]
Src64B (129796116): tyrosine-protein kinase Src [K05704; EC 2.7.10.2]
mys (129788967): integrin beta 1 [K05719]
Fak (129796468): focal adhesion kinase 1 [K05725; EC 2.7.10.2]
Arpc5 (129789975): actin related protein 2/3 complex, subunit 5 [K05754]
Arpc4 (129785907): actin related protein 2/3 complex, subunit 4 [K05755]
Arpc3A (129797178): actin related protein 2/3 complex, subunit 3 [K05756]
Arpc1 (129786685): actin related protein 2/3 complex, subunit 1A/1B [K05757]
Arpc2 (129789099): actin related protein 2/3 complex, subunit 2 [K05758]
Pax (129789883): paxillin [K05760]
Cortactin (129787777): cortactin [K06106]
Ilk (129787985): integrin-linked kinase [K06272; EC 2.7.11.1]
Ced-12 (129789327): engulfment and cell motility protein 1 [K12366]
mbc (129797848): dedicator of cytokinesis protein 1 [K13708]
PolZ2 (129786623): mitotic spindle assembly checkpoint protein MAD2B [K13728]
Septin2 (129796492): septin 6/8/11 [K16939]
Septin1 (129797861): septin 2 [K16942]
Arp2 (129789699): actin-related protein 2 [K17260]
Arp3 (129791753): actin-related protein 3 [K18584]
WASp (129787427): neural Wiskott-Aldrich syndrome protein [K23612]
